Organism: Ficus carica

Inferred computationally, by protein orthology, from the curated rice pathway; names of forms and residue numbers follow that pathway's proteins.

Steps, following the curated links (steps without a link are placed after those that make their inputs):

Step 1: Carotene 7,8-desaturase
O2 + hydrogen donor + neurosporene → hydrogen acceptor + trans-lycopene + H2O
Location: plastid stroma
Catalyst: FCD_00028363, 9,9'-di-cis-zeta-carotene desaturase activity (EC 1.3.5.6)
Where:
  trans-lycopene = lycopene
Followed by: step 2

Step 2: trans-lycopene->gamma-carotene
trans-lycopene → gamma-carotene
Location: plastid stroma
Catalyst: FCD_00018602
Followed by: step 3

Step 3: gamma-carotene->beta-carotene
gamma-carotene → beta-carotene
Location: plastid stroma
Catalyst: FCD_00018602

Step 4: zeaxanthin+NAD(P)H+H++O2->antheraxanthin+NAD(P)++H2O
zeaxanthin + NAD(P)H + O2 + H+ → antheraxanthin + NAD(P)+ + H2O
Location: plastid stroma
Where:
  NAD(P)H = any of NADH, NADPH
  NAD(P)+ = any of NAD+, NADP+
Followed by: step 5

Step 5: antheraxanthin+NAD(P)H+H++O2->violaxanthin+NAD(P)++H2O
antheraxanthin + NAD(P)H + O2 + H+ → violaxanthin + NAD(P)+ + H2O
Location: plastid stroma
Catalyst: FCD_00006349, zeaxanthin epoxidase activity (EC 1.14.15.21)
Where:
  violaxanthin = all-trans-violaxanthin
Followed by: step 6

Step 6: violaxanthin+L-ascorbate->antheraxanthin+L-dehydro-ascorbate+H2O
violaxanthin + L-ascorbate → antheraxanthin + L-dehydro-ascorbate + H2O
Location: plastid stroma
Catalyst: FCD_00011721 [cytosol], violaxanthin de-epoxidase activity (EC 1.23.5.1)
Followed by: step 5

Step 7: delta-carotene->alpha-carotene
delta-carotene → alpha-carotene
Location: plastid stroma
Catalyst: FCD_00018602

Step 8: zeinoxanthin+NADPH+O2->lutein+NADP++H2O
zeinoxanthin + O2 + NADPH → lutein + H2O + NADP+
Location: plastid stroma
Catalyst: FCD_00005364

Members (5): FCD_00005364, FCD_00006349, FCD_00011721, FCD_00018602, FCD_00028363

Name of the pathway: Carotenoid biosynthesis
Plant Reactome R-FCR-1119449; GO: carotenoid biosynthetic process (GO:0016117)

Parent pathway: Secondary metabolism